Photosynthesis > photorespiration > hydroxypyruvate reductase activities > peroxisomal hydroxypyruvate reductase (HPR1)
Populus trichocarpa, MapMan bin assignment (PLAZA 5.0)

Identifier: 1.3.6.1
Parent bin: Photosynthesis > photorespiration > hydroxypyruvate reductase activities

Genes assigned to this bin (1):
- LOC7453649 (glycerate dehydrogenase)
